Complex: Predicted complex IFITM3-RTN4
Organism: Homo sapiens
Complex Portal accession: CPX-11280

Components:
- IFITM3 (Interferon-induced transmembrane protein 3, UniProt Q01628)
- RTN4 (Reticulon-4, UniProt Q9NQC3)

hu.MAP: huMAP3_05563.1
Evidence: machine learning method evidence used in automatic assertion (ECO:0008004)